(R)-pantothenate biosynthesis in Ostreococcus tauri

Class: Cofactor biosynthesis. Proteins placed by automatic annotation (unreviewed entries).

Sub-pathway: (R)-pantoate from 3-methyl-2-oxobutanoate
Step 1 of 2: 3-methyl-2-oxobutanoate hydroxymethyltransferase (EC 2.1.2.11). Genes: OT_ostta02g02520 (A0A090MBT7)
  (6R)-5,10-methylene-5,6,7,8-tetrahydrofolate + 3-methyl-2-oxobutanoate + H2O = 2-dehydropantoate + (6S)-5,6,7,8-tetrahydrofolate [RHEA:11824]

Sub-pathway: (R)-pantothenate from (R)-pantoate and beta-alanine
Step 1 of 1: pantoate--beta-alanine ligase (AMP-forming) (EC 6.3.2.1). Genes: OT_ostta09g02630 (A0A090MAF6)
  (R)-pantoate + beta-alanine + ATP = (R)-pantothenate + AMP + diphosphate + H(+) [RHEA:10912]
